1,6-anhydro-N-acetylmuramate degradation in Pseudidiomarina aestuarii

Class: Amino-sugar metabolism. Proteins placed by automatic annotation (unreviewed entries).

Member: anhydro-N-acetylmuramic acid kinase (EC 2.7.1.170). Genes: anmK (CWE22_11550, A0A7Z7EST4)
  1,6-anhydro-N-acetyl-beta-muramate + ATP + H2O = N-acetyl-D-muramate 6-phosphate + ADP + H(+) [RHEA:24952]
